Biotin biosynthesis in Planobispora rosea

Class: Cofactor biosynthesis. Proteins placed by automatic annotation (unreviewed entries).

Sub-pathway: 7,8-diaminononanoate from 8-amino-7-oxononanoate (SAM route)
Step 1 of 1: adenosylmethionine--8-amino-7-oxononanoate transaminase (EC 2.6.1.62). Genes: bioA (Pro02_00640, A0A8J3RRK9)
  (8S)-8-amino-7-oxononanoate + S-adenosyl-L-methionine = S-adenosyl-4-methylsulfanyl-2-oxobutanoate + (7R,8S)-7,8-diammoniononanoate [RHEA:16861]

Sub-pathway: biotin from 7,8-diaminononanoate
Step 1 of 2: dethiobiotin synthase (EC 6.3.3.3). Genes: bioD (Pro02_55310, A0A8J3WFA2)
  (7R,8S)-7,8-diammoniononanoate + CO2 + ATP = (4R,5S)-dethiobiotin + ADP + phosphate + 3 H(+) [RHEA:15805]
Step 2 of 2: biotin synthase (EC 2.8.1.6). Genes: bioB (Pro02_55300, A0A8J3WFT3)
  (4R,5S)-dethiobiotin + (sulfur carrier)-SH + 2 reduced [2Fe-2S]-[ferredoxin] + 2 S-adenosyl-L-methionine = (sulfur carrier)-H + biotin + 2 5'-deoxyadenosine + 2 L-methionine + 2 oxidized [2Fe-2S]-[ferredoxin] [RHEA:22060]
